Organism: Tieghemostelium lacteum. Proteins placed by automatic annotation (unreviewed entries).

Sub-pathway: glutathione from L-cysteine and L-glutamate
Step 1 of 2: glutamate--cysteine ligase (EC 6.3.2.2). Genes: DLAC_05325 (A0A151ZIY3)
  L-cysteine + L-glutamate + ATP = gamma-L-glutamyl-L-cysteine + ADP + phosphate + H(+) [RHEA:13285]
Step 2 of 2: glutathione synthase (EC 6.3.2.3). Genes: DLAC_02611 (A0A152A2V4)
  gamma-L-glutamyl-L-cysteine + glycine + ATP = glutathione + ADP + phosphate + H(+) [RHEA:13557]

Pathway: glutathione biosynthesis (sulfur metabolism) in Tieghemostelium lacteum.
